Methylglyoxal Metabolism in Streptomyces azureus ATCC 14921
Subsystem of EMBL GEMs Streptomyces azureus ATCC 14921, a genome-scale metabolic model of Streptomyces azureus ATCC 14921. It holds 5 reactions and 8 genes.
The model file names no subsystems; reactions are grouped by the subsystem or pathway that their identifiers have in BiGG, VMH, KEGG or MetaCyc, so a group may be only a fragment of its pathway.

1. Methylglyoxal synthase (MGSA), EC 4.2.3.3
   Dihydroxyacetone phosphate -> Methylglyoxal + Phosphate  (cytosol)
   Genes: WP_059416670.1 (can also be spontaneous)

2. Aldose reductase (methylglyoxal) (ALR2), EC 1.1.1.-
   H+ + Methylglyoxal + NADPH -> Acetol + NADP+  (cytosol)
   Genes: WP_059415569.1 or WP_059416614.1 or WP_099054533.1

3. L-Lactaldehyde:NADP+ 1-oxidoreductase (LALDO3), EC 1.2.1.49
   H+ + Methylglyoxal + NADPH -> L-Lactaldehyde + NADP+  (cytosol)
   Genes: WP_059414899.1

4. Lactoylglutathione lyase (LGTHL), EC 4.4.1.5
   Reduced glutathione + Methylglyoxal -> (R)-S-Lactoylglutathione  (cytosol)
   Genes: WP_059421612.1

5. Hydroxyacylglutathione hydrolase (GLYOX), EC 3.1.2.6
   H2O + (R)-S-Lactoylglutathione -> Reduced glutathione + H+ + D-Lactate  (cytosol)
   Genes: WP_059420367.1 or WP_059423757.1

Genes: WP_059415569.1, WP_059416614.1, WP_099054533.1, WP_059420367.1, WP_059423757.1, WP_059414899.1, WP_059421612.1, WP_059416670.1